Nucleotide excision repair - Capsulimonas corticalis
KEGG pathway ccot03420
Organism: Capsulimonas corticalis (Prokaryotes > Bacteria > Armatimonadota > Capsulimonas)
Projected from a reference pathway through KEGG orthologs, so not all of it need apply to this organism.
Class: Genetic Information Processing > Replication and repair

Genes:
- mfd (CCAX7_007500): transcription-repair-coupling factor [K03723; EC 5.6.2.4]
- CCAX7_63690: excinuclease ABC subunit A [K03701]
- uvrB (CCAX7_50160): UvrABC system protein B [K03702]
- uvrC (CCAX7_65310): UvrABC system protein C [K03703]
- pcrA (CCAX7_10910): DNA helicase [K03657; EC 5.6.2.4]
- polA_1 (CCAX7_30160): DNA polymerase I [K02335; EC 2.7.7.7]
- polA_2 (CCAX7_37400): DNA polymerase [K02335; EC 2.7.7.7]
- ligA (CCAX7_48110): DNA ligase [K01972; EC 6.5.1.2]
